Organism: Mycolicibacterium elephantis DSM 44368. Proteins placed by automatic annotation (unreviewed entries).

Sub-pathway: D-glyceraldehyde 3-phosphate and beta-D-fructose 6-phosphate from D-ribose 5-phosphate and D-xylulose 5-phosphate (non-oxidative stage)
Step 2 of 3: transaldolase (EC 2.2.1.2). Genes: tal (MELE44368_04640, A0A439DP97)
  D-sedoheptulose 7-phosphate + D-glyceraldehyde 3-phosphate = D-erythrose 4-phosphate + beta-D-fructose 6-phosphate [RHEA:17053]

Sub-pathway: D-ribulose 5-phosphate from D-glucose 6-phosphate (oxidative stage)
Step 1 of 3: glucose-6-phosphate dehydrogenase (NADP(+)) (EC 1.1.1.49); glucose-6-phosphate dehydrogenase [NAD(P)(+)] (EC 1.1.1.363). Genes: zwf (MELE44368_08435, A0A439DM18), zwf (MELE44368_04635, A0A439DP91)
  D-glucose 6-phosphate + NADP(+) = 6-phospho-D-glucono-1,5-lactone + NADPH + H(+) [RHEA:15841]
Step 2 of 3: 6-phosphogluconolactonase (EC 3.1.1.31). Genes: pgl (MELE44368_04625, A0A439DPE5)
  6-phospho-D-glucono-1,5-lactone + H2O = 6-phospho-D-gluconate + H(+) [RHEA:12556]
Step 3 of 3: phosphogluconate dehydrogenase (NADP(+)-dependent, decarboxylating) (EC 1.1.1.44). Genes: MELE44368_14045 (A0A439DXN5)
  6-phospho-D-gluconate + NADP(+) = D-ribulose 5-phosphate + CO2 + NADPH [RHEA:10116]

Pathway: pentose phosphate pathway (carbohydrate degradation) in Mycolicibacterium elephantis DSM 44368.
